# Nicotinate and nicotinamide metabolism - Aspergillus nidulans
KEGG pathway ani00760
Organism: Aspergillus nidulans (Eukaryotes > Fungi > Ascomycetes > Eurotiomycetes)
Derived from the reference map by orthology, which does not show that the pathway is active here.
Class: Metabolism > Metabolism of cofactors and vitamins

[NAD biosynthesis, aspartate => quinolinate => NAD (module M00115, partly present)]
1. L-Aspartate => Iminoaspartate. Reaction R00481 or R07410 or R07407. No gene is listed for this step.
2. Iminoaspartate => Quinolinate. Reaction R04292. No gene is listed for this step.
3. Quinolinate => Nicotinate D-ribonucleotide. Nicotinate D-ribonucleotide + Diphosphate + CO2 <=> Quinolinate + 5-Phospho-alpha-D-ribose 1-diphosphate (R03348, EC 2.4.2.19). Catalysed by nicotinate-nucleotide pyrophosphorylase (carboxylating): ANIA_03431.
4. Nicotinate D-ribonucleotide <=> Deamino-NAD+. ATP + Nicotinate D-ribonucleotide <=> Diphosphate + Deamino-NAD+ (R03005, EC 2.7.7.1, 2.7.7.18). Catalysed by nicotinamide mononucleotide adenylyltransferase: ANIA_01745; nicotinamide-nucleotide adenylyltransferase: ANIA_04439.
5. Deamino-NAD+ => NAD+. ATP + Deamino-NAD+ + L-Glutamine + H2O <=> AMP + Diphosphate + NAD+ + L-Glutamate (R00257, EC 6.3.5.1). Catalysed by NAD+ synthase (glutamine-hydrolysing): ANIA_08203.

[Further reactions]
* Succinate semialdehyde => Succinate. Succinate semialdehyde + NAD+ + H2O <=> Succinate + NADH + H+ (R00713, EC 1.2.1.16). Catalysed by succinate-semialdehyde dehydrogenase / glutarate-semialdehyde dehydrogenase: ANIA_03829, ANIA_07315, ANIA_10011.
* Succinate semialdehyde => Succinate. Succinate semialdehyde + NADP+ + H2O <=> Succinate + NADPH + H+ (R00714, EC 1.2.1.16, 1.2.1.79). Catalysed by succinate-semialdehyde dehydrogenase / glutarate-semialdehyde dehydrogenase: ANIA_03829, ANIA_07315, ANIA_10011.
* Nicotinate D-ribonucleotide <=> Nicotinate. Nicotinate D-ribonucleotide + Diphosphate + ADP + Orthophosphate <=> Nicotinate + 5-Phospho-alpha-D-ribose 1-diphosphate + ATP + H2O + H+ (R01724, EC 6.3.4.21). Catalysed by nicotinate phosphoribosyltransferase: ANIA_09116.
* Nicotinate D-ribonucleotide => Nicotinate D-ribonucleoside. Nicotinate D-ribonucleotide + H2O <=> Nicotinate D-ribonucleoside + Orthophosphate (R03346, EC 3.1.3.-). Catalysed by IMP and pyridine-specific 5'-nucleotidase: ANIA_03222; pyrimidine and pyridine-specific 5'-nucleotidase: ANIA_06325.
* Nicotinate D-ribonucleoside <=> Nicotinate. Nicotinate D-ribonucleoside + Orthophosphate <=> Nicotinate + alpha-D-Ribose 1-phosphate + H+ (R02295, EC 2.4.2.1). Catalysed by purine-nucleoside phosphorylase: ANIA_06490.
* Deamino-NAD+ => Nicotinate D-ribonucleotide. Deamino-NAD+ + H2O <=> AMP + Nicotinate D-ribonucleotide (R03004, EC 3.6.1.22). Catalysed by NAD+ diphosphatase: ANIA_08204.
* NAD+ => Nicotinamide D-ribonucleotide. NAD+ + H2O <=> AMP + Nicotinamide D-ribonucleotide (R00103, EC 3.6.1.22). Catalysed by NAD+ diphosphatase: ANIA_08204.
* Nicotinamide D-ribonucleotide <=> NAD+. ATP + Nicotinamide D-ribonucleotide <=> Diphosphate + NAD+ (R00137, EC 2.7.7.1, 2.7.7.18). Catalysed by nicotinamide mononucleotide adenylyltransferase: ANIA_01745; nicotinamide-nucleotide adenylyltransferase: ANIA_04439.
* NAD+ => NADP+. ATP + NAD+ <=> ADP + NADP+ (R00104, EC 2.7.1.23). Catalysed by NAD+ kinase: ANIA_06824, ANIA_07666.
* NAD+ => Nicotinamide. NAD+ + Histone N6-acetyl-L-lysine + H2O <=> Nicotinamide + Histone-L-lysine + O-Acetyl-ADP-ribose + H+ (R10633, EC 2.3.1.286). Catalysed by NAD-dependent protein deacetylase SIR2: ANIA_01226, ANIA_07461, ANIA_10449; NAD-dependent protein deacetylase/lipoamidase sirtuin 4: ANIA_11067; NAD-dependent protein deacetylase sirtuin 5: ANIA_01782.
* NAD+ => Nicotinamide. NAD+ + Protein N6-acetyl-L-lysine + H2O <=> Nicotinamide + Protein lysine + O-Acetyl-ADP-ribose + H+ (R10634, EC 2.3.1.286). Catalysed by NAD-dependent protein deacetylase SIR2: ANIA_01226, ANIA_07461, ANIA_10449; NAD-dependent protein deacetylase/lipoamidase sirtuin 4: ANIA_11067; NAD-dependent protein deacetylase sirtuin 5: ANIA_01782.
* Nicotinamide D-ribonucleotide => Nicotinamide-beta-riboside. Nicotinamide D-ribonucleotide + H2O <=> Nicotinamide-beta-riboside + Orthophosphate (R02323, EC 3.1.3.-). Catalysed by IMP and pyridine-specific 5'-nucleotidase: ANIA_03222; pyrimidine and pyridine-specific 5'-nucleotidase: ANIA_06325.
* Nicotinamide-beta-riboside <=> Nicotinamide. Nicotinamide-beta-riboside + Orthophosphate <=> Nicotinamide + alpha-D-Ribose 1-phosphate (R02294, EC 2.4.2.1). Catalysed by purine-nucleoside phosphorylase: ANIA_06490.

[Compounds on the reference map, across all species]
NAD+; NADP+; Pyruvate; Succinate; L-Aspartate; Glycerone phosphate; Fumarate; Nicotinamide; Propanoate; Succinate semialdehyde; Nicotinate; 4-Aminobutanoate; Nicotinamide D-ribonucleotide; Nicotine; Deamino-NAD+; 2,3-Dimethylmaleate; 6-Hydroxynicotinate; (S)-6-Hydroxynicotine; 2,5-Dihydroxypyridine; Nicotinate D-ribonucleotide; 6-Hydroxypseudooxynicotine; Maleic acid; Maleamate; Methylitaconate; 1-Methylnicotinamide; 2-Methyleneglutarate; (R)-6-Hydroxynicotine; 2,6-Dihydroxypyridine; Nicotinamide-beta-riboside; 2,3,6-Trihydroxypyridine; (2R,3S)-2,3-Dimethylmalate; Quinolinate; 6-Oxo-1,4,5,6-tetrahydronicotinate; Nicotinurate; Iminoaspartate; Nicotinate D-ribonucleoside; N1-Methyl-2-pyridone-5-carboxamide; N1-Methyl-4-pyridone-5-carboxamide; 1-Methylpyrrolinium; 2,6-Dihydroxynicotinate; 2,6-Dihydroxypseudooxynicotine; 4-Methylaminobutyrate; 2,6-Dihydroxy-N-methylmyosmine; Blue pigment; 2-Formylglutarate; (R)-Nicotine; (S)-2-(Hydroxymethyl)glutarate; N-Formylmaleamic acid; 4-Oxo-1-(3-pyridyl)-1-butanone; 3-Succinoylpyridine; 6-Hydroxy-3-succinoylpyridine; Pseudooxynicotine; 3,3'-Bipyridine-2,2',5,5',6,6'-hexol; 5-(N-Methyl-4,5-dihydro-1H-pyrrol-2-yl)pyridin-2-ol; N-Methylmyosmine

[Related pathways]
* Citrate cycle (TCA cycle); Alanine, aspartate and glutamate metabolism; Tryptophan metabolism; Pyruvate metabolism; C5-Branched dibasic acid metabolism
